Folate biosynthesis - Lelliottia jeotgali
KEGG pathway lef00790
Organism: Lelliottia jeotgali (Prokaryotes > Bacteria > Enterobacteria > Lelliottia)
The steps and any description are KEGG's general ones. This genome's genes are matched to them by orthology.
Class: Metabolism > Metabolism of cofactors and vitamins

Tetrahydrofolate biosynthesis, GTP => THF (module M00126, complete in this genome)
Step 1: GTP => Formamidopyrimidine nucleoside triphosphate. GTP + H2O <=> Formamidopyrimidine nucleoside triphosphate (R00428, EC 3.5.4.16). Catalysed by GTP cyclohydrolase IA: LJPFL01_2818.
Step 2: Formamidopyrimidine nucleoside triphosphate => 2,5-Diaminopyrimidine nucleoside triphosphate. Formamidopyrimidine nucleoside triphosphate + H2O <=> 2,5-Diaminopyrimidine nucleoside triphosphate + Formate (R05046, EC 3.5.4.16). Catalysed by GTP cyclohydrolase IA: LJPFL01_2818.
Step 3: 2,5-Diaminopyrimidine nucleoside triphosphate <=> 2,5-Diamino-6-(5'-triphosphoryl-3',4'-trihydroxy-2'-oxopentyl)-amino-4-oxopyrimidine (R05048, EC 3.5.4.16). Catalysed by GTP cyclohydrolase IA: LJPFL01_2818.
Step 4: 2,5-Diamino-6-(5'-triphosphoryl-3',4'-trihydroxy-2'-oxopentyl)-amino-4-oxopyrimidine => 7,8-Dihydroneopterin 3'-triphosphate. 7,8-Dihydroneopterin 3'-triphosphate + H2O <=> 2,5-Diamino-6-(5'-triphosphoryl-3',4'-trihydroxy-2'-oxopentyl)-amino-4-oxopyrimidine (R04639, EC 3.5.4.16). Catalysed by GTP cyclohydrolase IA: LJPFL01_2818.
Step 5: 7,8-Dihydroneopterin 3'-triphosphate => Dihydroneopterin phosphate. 7,8-Dihydroneopterin 3'-triphosphate + H2O <=> Dihydroneopterin phosphate + Diphosphate (R04638, EC 3.6.1.67). Catalysed by dihydroneopterin triphosphate diphosphatase: LJPFL01_2499.
Step 6: Dihydroneopterin phosphate => 7,8-Dihydroneopterin. Reaction R04621. No gene is listed for this step.
  Alternative to steps 5-6: 7,8-Dihydroneopterin 3'-triphosphate => 7,8-Dihydroneopterin. 7,8-Dihydroneopterin 3'-triphosphate + 3 H2O <=> 7,8-Dihydroneopterin + 3 Orthophosphate (R04620, EC 3.1.3.1). Catalysed by alkaline phosphatase: LJPFL01_0927.
Step 7: 7,8-Dihydroneopterin => 6-(Hydroxymethyl)-7,8-dihydropterin. 7,8-Dihydroneopterin <=> Glycolaldehyde + 6-(Hydroxymethyl)-7,8-dihydropterin (R03504, EC 4.1.2.25). Catalysed by 7,8-dihydroneopterin aldolase/epimerase/oxygenase: LJPFL01_3558.
Step 8: 6-(Hydroxymethyl)-7,8-dihydropterin => 6-Hydroxymethyl-7,8-dihydropterin diphosphate. ATP + 6-(Hydroxymethyl)-7,8-dihydropterin <=> AMP + 6-Hydroxymethyl-7,8-dihydropterin diphosphate (R03503, EC 2.7.6.3). Catalysed by 2-amino-4-hydroxy-6-hydroxymethyldihydropteridine diphosphokinase: LJPFL01_0771.
Step 9: From the product of step 7: 6-(Hydroxymethyl)-7,8-dihydropterin => Dihydropteroate. 6-(Hydroxymethyl)-7,8-dihydropterin + 4-Aminobenzoate <=> Dihydropteroate + H2O (R03066, EC 2.5.1.15). Catalysed by dihydropteroate synthase: LJPFL01_3714.
Step 10: From the product of step 8: 6-Hydroxymethyl-7,8-dihydropterin diphosphate => Dihydropteroate. 6-Hydroxymethyl-7,8-dihydropterin diphosphate + 4-Aminobenzoate <=> Diphosphate + Dihydropteroate (R03067, EC 2.5.1.15). Catalysed by dihydropteroate synthase: LJPFL01_3714.
Step 11: Dihydropteroate => Dihydrofolate. ATP + Dihydropteroate + L-Glutamate <=> ADP + Orthophosphate + Dihydrofolate (R02237, EC 6.3.2.12, 6.3.2.17). Catalysed by dihydrofolate synthase / folylpolyglutamate synthase: LJPFL01_2937.
Step 12: Dihydrofolate <=> Tetrahydrofolate. Tetrahydrofolate + NAD+ <=> Dihydrofolate + NADH + H+ (R00936, EC 1.5.1.3). Catalysed by dihydrofolate reductase: LJPFL01_0687; dihydromonapterin reductase / dihydrofolate reductase: LJPFL01_1907. Alternatively: Tetrahydrofolate + NADP+ <=> Dihydrofolate + NADPH + H+ (R00939, EC 1.5.1.3). Catalysed by dihydrofolate reductase: LJPFL01_0687; dihydromonapterin reductase / dihydrofolate reductase: LJPFL01_1907.

PreQ1 biosynthesis, GTP => 7-Aminomethyl-7-deazaguanine (module M00988, complete in this genome)
Step 1: GTP => Formamidopyrimidine nucleoside triphosphate. Reaction R00428 (LJPFL01_2818), as in step 1 of module M00126.
Step 2: Formamidopyrimidine nucleoside triphosphate => 2,5-Diaminopyrimidine nucleoside triphosphate. Reaction R05046 (LJPFL01_2818), as in step 2 of module M00126.
Step 3: 2,5-Diaminopyrimidine nucleoside triphosphate => 2,5-Diamino-6-(5'-triphosphoryl-3',4'-trihydroxy-2'-oxopentyl)-amino-4-oxopyrimidine. Reaction R05048 (LJPFL01_2818), as in step 3 of module M00126.
Step 4: 2,5-Diamino-6-(5'-triphosphoryl-3',4'-trihydroxy-2'-oxopentyl)-amino-4-oxopyrimidine => 7,8-Dihydroneopterin 3'-triphosphate. Reaction R04639 (LJPFL01_2818), as in step 4 of module M00126.
Step 5: 7,8-Dihydroneopterin 3'-triphosphate => 6-Carboxy-5,6,7,8-tetrahydropterin. 7,8-Dihydroneopterin 3'-triphosphate + H2O <=> 6-Carboxy-5,6,7,8-tetrahydropterin + Acetaldehyde + Triphosphate (R09959, EC 4.1.2.50). Catalysed by 6-pyruvoyltetrahydropterin/6-carboxytetrahydropterin synthase: LJPFL01_3278.
Step 6: 6-Carboxy-5,6,7,8-tetrahydropterin => 7-Carboxy-7-carbaguanine. 6-Carboxy-5,6,7,8-tetrahydropterin <=> 7-Carboxy-7-carbaguanine + Ammonia (R10002, EC 4.3.99.3). Catalysed by 7-carboxy-7-deazaguanine synthase: LJPFL01_3289.
Step 7: 7-Carboxy-7-carbaguanine => 7-Cyano-7-carbaguanine. 2 ATP + Ammonia + 7-Carboxy-7-carbaguanine <=> 2 AMP + 2 Diphosphate + 7-Cyano-7-carbaguanine (R09978, EC 6.3.4.20). Catalysed by 7-cyano-7-deazaguanine synthase: LJPFL01_0993.
Step 8: 7-Cyano-7-carbaguanine => 7-Aminomethyl-7-carbaguanine. 7-Aminomethyl-7-carbaguanine + 2 NADP+ <=> 7-Cyano-7-carbaguanine + 2 NADPH + 2 H+ (R07605, EC 1.7.1.13). Catalysed by 7-cyano-7-deazaguanine reductase: LJPFL01_3309.

Molybdenum cofactor biosynthesis, GTP => molybdenum cofactor (module M00880, complete in this genome)
Step 1: GTP => (8S)-3',8-Cyclo-7,8-dihydroguanosine 5'-triphosphate. GTP + S-Adenosyl-L-methionine + Reduced acceptor <=> (8S)-3',8-Cyclo-7,8-dihydroguanosine 5'-triphosphate + 5'-Deoxyadenosine + L-Methionine + Acceptor (R09394, EC 4.1.99.22). Catalysed by GTP 3',8-cyclase: LJPFL01_1335.
Step 2: (8S)-3',8-Cyclo-7,8-dihydroguanosine 5'-triphosphate => Precursor Z. (8S)-3',8-Cyclo-7,8-dihydroguanosine 5'-triphosphate + H2O <=> Precursor Z + Diphosphate (R11372, EC 4.6.1.17). Catalysed by cyclic pyranopterin monophosphate synthase: LJPFL01_1337.
Step 3: Precursor Z => Molybdopterin. Precursor Z + 2 Thiocarboxy-[sulfur-carrier protein] <=> Molybdopterin + 2 Sulfur-carrier protein (R09395, EC 2.8.1.12). Catalysed by molybdopterin synthase catalytic subunit: LJPFL01_1339.
Step 4: Molybdopterin => Adenylated molybdopterin. ATP + Molybdopterin <=> Diphosphate + Adenylated molybdopterin (R09726, EC 2.7.7.75). Catalysed by molybdopterin adenylyltransferase: LJPFL01_1336; molybdopterin adenylyltransferase: LJPFL01_0649.
Step 5: Adenylated molybdopterin => Molybdoenzyme molybdenum cofactor. Adenylated molybdopterin + Molybdate <=> Molybdoenzyme molybdenum cofactor + AMP + H2O (R09735, EC 2.10.1.1). Catalysed by molybdopterin molybdotransferase: LJPFL01_1386.

Further reactions
  GTP => 2,5-Diamino-6-(5-phospho-D-ribosylamino)pyrimidin-4(3H)-one. GTP + 4 H2O <=> Formate + 2,5-Diamino-6-(5-phospho-D-ribosylamino)pyrimidin-4(3H)-one + 2 Orthophosphate (R00425, EC 3.5.4.25). Catalysed by GTP cyclohydrolase II: LJPFL01_2304.
  7,8-Dihydroneopterin 3'-triphosphate => 6-Pyruvoyltetrahydropterin. 7,8-Dihydroneopterin 3'-triphosphate <=> 6-Pyruvoyltetrahydropterin + Triphosphate (R04286, EC 4.2.3.12). Catalysed by 6-pyruvoyltetrahydropterin/6-carboxytetrahydropterin synthase: LJPFL01_3278.
  7,8-Dihydroneopterin 3'-triphosphate <=> 7,8-Dihydromonapterin 3'-triphosphate (R11082, EC 5.1.99.7). Catalysed by D-erythro-7,8-dihydroneopterin triphosphate epimerase: LJPFL01_2925.
  7,8-Dihydroneopterin => 7,8-Dihydroxanthopterin. 7,8-Dihydroneopterin + Oxygen <=> 7,8-Dihydroxanthopterin + Formate + Glycolaldehyde (R11037, EC 1.13.11.81). Catalysed by 7,8-dihydroneopterin aldolase/epimerase/oxygenase: LJPFL01_3558.
  7,8-Dihydroneopterin <=> 7,8-Dihydromonapterin (R11073, EC 5.1.99.8). Catalysed by 7,8-dihydroneopterin aldolase/epimerase/oxygenase: LJPFL01_3558.
  7,8-Dihydromonapterin => 5,6,7,8-Tetrahydromonapterin. 5,6,7,8-Tetrahydromonapterin + NADP+ <=> 7,8-Dihydromonapterin + NADPH + H+ (R11019, EC 1.5.1.50). Catalysed by dihydromonapterin reductase / dihydrofolate reductase: LJPFL01_1907.
  Dihydrofolate <=> Folate. Dihydrofolate + NAD+ <=> Folate + NADH + H+ (R02235, EC 1.5.1.3). Catalysed by dihydrofolate reductase: LJPFL01_0687.
  Folate => Tetrahydrofolate. Tetrahydrofolate + 2 NAD+ <=> Folate + 2 NADH + 2 H+ (R00937, EC 1.5.1.3). Catalysed by dihydrofolate reductase: LJPFL01_0687.
  Tetrahydrofolate <=> THF-L-glutamate. ATP + Tetrahydrofolate + L-Glutamate <=> ADP + Orthophosphate + THF-L-glutamate (R00942, EC 6.3.2.17). Catalysed by dihydrofolate synthase / folylpolyglutamate synthase: LJPFL01_2937.
  Folate => Tetrahydrofolate. Tetrahydrofolate + 2 NADP+ <=> Folate + 2 NADPH + 2 H+ (R00940, EC 1.5.1.3). Catalysed by dihydrofolate reductase: LJPFL01_0687.
  Dihydrofolate <=> Folate. Dihydrofolate + NADP+ <=> Folate + NADPH + H+ (R02236, EC 1.5.1.3). Catalysed by dihydrofolate reductase: LJPFL01_0687.
  7,8-Dihydrobiopterin => Tetrahydrobiopterin. Tetrahydrobiopterin + NADP+ <=> 7,8-Dihydrobiopterin + NADPH + H+ (R11765, EC 1.5.1.3). Catalysed by dihydrofolate reductase: LJPFL01_0687.
  Molybdoenzyme molybdenum cofactor => Guanylyl molybdenum cofactor. Molybdoenzyme molybdenum cofactor + GTP <=> Guanylyl molybdenum cofactor + Diphosphate (R11581, EC 2.7.7.77). Catalysed by molybdenum cofactor guanylyltransferase: LJPFL01_4240.
  Chorismate => 4-Amino-4-deoxychorismate. Chorismate + L-Glutamine <=> 4-Amino-4-deoxychorismate + L-Glutamate (R01716, EC 2.6.1.85). Catalysed by para-aminobenzoate synthetase component II: LJPFL01_3892; para-aminobenzoate synthetase component I: LJPFL01_2444.
  4-Amino-4-deoxychorismate => 4-Aminobenzoate. 4-Amino-4-deoxychorismate <=> 4-Aminobenzoate + Pyruvate (R05553, EC 4.1.3.38). Catalysed by 4-amino-4-deoxychorismate lyase: LJPFL01_1632.
  THF-polyglutamate <=> THF-polyglutamate. ATP + THF-polyglutamate(n) + L-Glutamate <=> ADP + Orthophosphate + THF-polyglutamate(n+1) (R04241, EC 6.3.2.17). Catalysed by dihydrofolate synthase / folylpolyglutamate synthase: LJPFL01_2937.

Modules complete in this genome
  Tetrahydrofolate biosynthesis, GTP => THF (M00126)
  Molybdenum cofactor biosynthesis, GTP => molybdenum cofactor (M00880)
  PreQ1 biosynthesis, GTP => 7-Aminomethyl-7-deazaguanine (M00988)
